Cysteine biosynthesis in Iamia majanohamensis DSM 19957

Genome GCF_028532485.1 (Actinomycetota); 5 of 8 orthologous groups present.

- CysN, Sulfate adenylyltransferase large subunit (COG2895; EC 2.7.7.4): PO878_RS13355 (WP_272735009.1, 415 aa)
  sulfate + ATP + H(+) = adenosine 5'-phosphosulfate + diphosphate
- CysC, Adenylylsulfate kinase (COG0529; EC 2.7.1.25): PO878_RS01980 (WP_272737008.1, 190 aa), PO878_RS13350 (WP_272735008.1, 193 aa)
  adenosine 5'-phosphosulfate + ATP = 3'-phosphoadenylyl sulfate + ADP + H(+)
- CysH, Phosphoadenylyl sulfate (PAPS) reductase (COG0175; EC 1.8.4.8): PO878_RS09225 (WP_272738418.1, 233 aa), PO878_RS13360 (WP_272735010.1, 307 aa), PO878_RS17195 (WP_272735764.1, 272 aa)
  [thioredoxin]-disulfide + sulfite + adenosine 3',5'-bisphosphate + 2 H(+) = [thioredoxin]-dithiol + 3'-phosphoadenylyl sulfate
- CysI, Sulfite reductase beta subunit (hemoprotein) (COG0155; EC 1.8.1.2): PO878_RS09230 (WP_272738419.1, 597 aa)
  hydrogen sulfide + 3 NADP(+) + 3 H2O = sulfite + 3 NADPH + 4 H(+)
- CysK, Cysteine synthase (COG0031; EC 2.5.1.47): PO878_RS08430 (WP_272738266.1, 320 aa), PO878_RS13550 (WP_272735048.1, 456 aa)
  O-acetyl-L-serine + hydrogen sulfide = L-cysteine + acetate
Not found in this genome: MET3 (COG2046), CysJ (COG0369), CysE (COG1045)
